Phenylalanine, tyrosine and tryptophan biosynthesis - Sporisorium graminicola
KEGG pathway sgra00400
Organism: Sporisorium graminicola (Eukaryotes > Fungi > Basidiomycetes > Ustilaginomycetes)
Genes are placed on KEGG's reference pathway by orthology. The organism may not use every step.
Class: Metabolism > Amino acid metabolism

[Shikimate pathway, phosphoenolpyruvate + erythrose-4P => chorismate (module M00022, complete in this genome)]
1) Phosphoenolpyruvate + D-Erythrose 4-phosphate => 2-Dehydro-3-deoxy-D-arabino-heptonate 7-phosphate. Phosphoenolpyruvate + D-Erythrose 4-phosphate + H2O <=> 2-Dehydro-3-deoxy-D-arabino-heptonate 7-phosphate + Orthophosphate (R01826, EC 2.5.1.54). Catalysed by 3-deoxy-7-phosphoheptulonate synthase: EX895_004104, EX895_004871, EX895_005823.
2) 2-Dehydro-3-deoxy-D-arabino-heptonate 7-phosphate => 3-Dehydroquinate. 2-Dehydro-3-deoxy-D-arabino-heptonate 7-phosphate <=> 3-Dehydroquinate + Orthophosphate (R03083, EC 4.2.3.4). Catalysed by 3-dehydroquinate synthase: EX895_004394; pentafunctional AROM polypeptide: EX895_006553.
3) 3-Dehydroquinate <=> 3-Dehydroshikimate. 3-Dehydroquinate <=> 3-Dehydroshikimate + H2O (R03084, EC 4.2.1.10). Catalysed by 3-dehydroquinate dehydratase II: EX895_000070, EX895_002615; pentafunctional AROM polypeptide: EX895_006553.
4) 3-Dehydroshikimate <=> Shikimate. Shikimate + NADP+ <=> 3-Dehydroshikimate + NADPH + H+ (R02413, EC 1.1.1.25). Catalysed by pentafunctional AROM polypeptide: EX895_006553.
5) Shikimate => Shikimate 3-phosphate. ATP + Shikimate <=> ADP + Shikimate 3-phosphate (R02412, EC 2.7.1.71). Catalysed by pentafunctional AROM polypeptide: EX895_006553.
6) Shikimate 3-phosphate <=> 5-O-(1-Carboxyvinyl)-3-phosphoshikimate. Phosphoenolpyruvate + Shikimate 3-phosphate <=> Orthophosphate + 5-O-(1-Carboxyvinyl)-3-phosphoshikimate (R03460, EC 2.5.1.19). Catalysed by pentafunctional AROM polypeptide: EX895_006553.
7) 5-O-(1-Carboxyvinyl)-3-phosphoshikimate => Chorismate. 5-O-(1-Carboxyvinyl)-3-phosphoshikimate <=> Chorismate + Orthophosphate (R01714, EC 4.2.3.5). Catalysed by chorismate synthase: EX895_001925.

[Tryptophan biosynthesis, chorismate => tryptophan (module M00023, complete in this genome)]
1) Chorismate => Anthranilate. Chorismate + Ammonia <=> Anthranilate + Pyruvate + H2O (R00985, EC 4.1.3.27). Catalysed by anthranilate synthase component I: EX895_000533; anthranilate synthase / indole-3-glycerol phosphate synthase / phosphoribosylanthranilate isomerase: EX895_004908. Alternatively: Chorismate + L-Glutamine <=> Anthranilate + Pyruvate + L-Glutamate (R00986, EC 4.1.3.27). Catalysed by anthranilate synthase component I: EX895_000533; anthranilate synthase / indole-3-glycerol phosphate synthase / phosphoribosylanthranilate isomerase: EX895_004908.
2) Anthranilate <=> N-(5-Phospho-D-ribosyl)anthranilate. N-(5-Phospho-D-ribosyl)anthranilate + Diphosphate <=> Anthranilate + 5-Phospho-alpha-D-ribose 1-diphosphate (R01073, EC 2.4.2.18). Catalysed by anthranilate phosphoribosyltransferase: EX895_000746.
3) N-(5-Phospho-D-ribosyl)anthranilate <=> 1-(2-Carboxyphenylamino)-1-deoxy-D-ribulose 5-phosphate (R03509, EC 5.3.1.24). Catalysed by anthranilate synthase / indole-3-glycerol phosphate synthase / phosphoribosylanthranilate isomerase: EX895_004908.
4) 1-(2-Carboxyphenylamino)-1-deoxy-D-ribulose 5-phosphate <=> Indoleglycerol phosphate. 1-(2-Carboxyphenylamino)-1-deoxy-D-ribulose 5-phosphate <=> Indoleglycerol phosphate + CO2 + H2O (R03508, EC 4.1.1.48). Catalysed by anthranilate synthase / indole-3-glycerol phosphate synthase / phosphoribosylanthranilate isomerase: EX895_004908.
5) Indoleglycerol phosphate <=> L-Tryptophan. L-Serine + Indoleglycerol phosphate <=> L-Tryptophan + D-Glyceraldehyde 3-phosphate + H2O (R02722, EC 4.2.1.20). Catalysed by tryptophan synthase: EX895_002150.

[Tyrosine biosynthesis, chorismate => HPP => tyrosine (module M00025, partly present)]
1) Chorismate <=> Prephenate (R01715, EC 5.4.99.5). Catalysed by chorismate mutase: EX895_001671.
2) Prephenate <=> 3-(4-Hydroxyphenyl)pyruvate. Prephenate + NADP+ <=> 3-(4-Hydroxyphenyl)pyruvate + CO2 + NADPH + H+ (R01730, EC 1.3.1.13). Catalysed by prephenate dehydrogenase (NADP+): EX895_001633.
3) 3-(4-Hydroxyphenyl)pyruvate <=> L-Tyrosine. L-Tyrosine + 2-Oxoglutarate <=> 3-(4-Hydroxyphenyl)pyruvate + L-Glutamate (R00734, EC 2.6.1.1, 2.6.1.9). Catalysed by histidinol-phosphate aminotransferase: EX895_002387; aspartate aminotransferase, cytoplasmic: EX895_002128; aspartate aminotransferase, mitochondrial: EX895_000818.

[Further reactions]
* Phenylpyruvate <=> L-Phenylalanine. L-Phenylalanine + 2-Oxoglutarate <=> Phenylpyruvate + L-Glutamate (R00694, EC 2.6.1.1, 2.6.1.9). Catalysed by histidinol-phosphate aminotransferase: EX895_002387; aspartate aminotransferase, cytoplasmic: EX895_002128; aspartate aminotransferase, mitochondrial: EX895_000818.
* 3-Dehydroshikimate => 3,4-Dihydroxybenzoate. 3-Dehydroshikimate <=> 3,4-Dihydroxybenzoate + H2O (R01627, EC 4.2.1.118). Catalysed by 3-dehydroshikimate dehydratase: EX895_000009, EX895_002616, EX895_003153.

[Modules complete in this genome]
* Shikimate pathway, phosphoenolpyruvate + erythrose-4P => chorismate (M00022)
* Tryptophan biosynthesis, chorismate => tryptophan (M00023)
